Organism: Cicer arietinum. Proteins placed by automatic annotation (unreviewed entries).

Sub-pathway: isopentenyl diphosphate from 1-deoxy-D-xylulose 5-phosphate
Step 1 of 6: 1-deoxy-D-xylulose-5-phosphate reductoisomerase (EC 1.1.1.267). Genes: LOC101494630 (A0A1S3ECP8)
  2-C-methyl-D-erythritol 4-phosphate + NADP(+) = 1-deoxy-D-xylulose 5-phosphate + NADPH + H(+) [RHEA:13717]
Step 4 of 6: 2-C-methyl-D-erythritol 2,4-cyclodiphosphate synthase (EC 4.6.1.12). Genes: LOC101491414 (A0A1S2YXL7)
  4-CDP-2-C-methyl-D-erythritol 2-phosphate = 2-C-methyl-D-erythritol 2,4-cyclic diphosphate + CMP [RHEA:23864]

Pathway: isopentenyl diphosphate biosynthesis via DXP pathway (isoprenoid biosynthesis) in Cicer arietinum.
